(S)-allantoin degradation in Cuscuta australis

Class: Nitrogen metabolism. Proteins placed by automatic annotation (unreviewed entries).

Sub-pathway: allantoate from (S)-allantoin
Step 1 of 1: allantoinase (EC 3.5.2.5). Genes: DM860_003558 (A0A328DKI6)
  (S)-allantoin + H2O = allantoate + H(+) [RHEA:17029]
